Molybdopterin biosynthesis in Halostagnicola larsenii XH-48

Genome GCF_000517625.1 (Euryarchaeota); 8 of 12 orthologous groups present.

- MoaA, GTP 3',8-cyclase MoaA (COG2896; EC 4.1.99.22): HALLA_RS08500 (WP_049952945.1, 343 aa)
  GTP + AH2 + S-adenosyl-L-methionine = (8S)-3',8-cyclo-7,8-dihydroguanosine 5'-triphosphate + 5'-deoxyadenosine + L-methionine + A + H(+)
- MoaC, Molybdenum cofactor biosynthesis enzyme MoaC (COG0315; EC 4.6.1.17): HALLA_RS09835 (WP_049953188.1, 182 aa)
  (8S)-3',8-cyclo-7,8-dihydroguanosine 5'-triphosphate = cyclic pyranopterin phosphate + diphosphate
- MoaE, Molybdopterin synthase catalytic subunit MoaE (COG0314; EC 2.8.1.12): HALLA_RS12255 (WP_049953623.1, 276 aa)
  2 [molybdopterin-synthase sulfur-carrier protein]-C-terminal-Gly-aminoethanethioate + cyclic pyranopterin phosphate + H2O = molybdopterin + 2 [molybdopterin-synthase sulfur-carrier protein]-C-terminal Gly-Gly + 2 H(+)
- MoaD, Molybdopterin synthase sulfur carrier subunit MoaD (COG1977; EC 2.8.1.12): HALLA_RS01805 (WP_049951781.1, 92 aa), HALLA_RS02160 (WP_049951849.1, 91 aa), HALLA_RS14650 (WP_049954253.1, 92 aa), HALLA_RS18100 (WP_049954872.1, 93 aa)
  2 [molybdopterin-synthase sulfur-carrier protein]-C-terminal-Gly-aminoethanethioate + cyclic pyranopterin phosphate + H2O = molybdopterin + 2 [molybdopterin-synthase sulfur-carrier protein]-C-terminal Gly-Gly + 2 H(+)
- MobA, Molybdopterin-guanine dinucleotide biosynthesis protein A (COG0746; EC 2.7.7.77): HALLA_RS08835 (WP_049953009.1, 206 aa)
  Mo-molybdopterin + GTP + H(+) = Mo-molybdopterin guanine dinucleotide + diphosphate
- ThiF, Molybdopterin biosynthesis adenylyltransferase (COG0476; EC 2.7.7.80): HALLA_RS10985 (WP_049953393.1, 284 aa)
  [molybdopterin-synthase sulfur-carrier protein]-C-terminal Gly-Gly + ATP + H(+) = [molybdopterin-synthase sulfur-carrier protein]-C-terminal Gly-Gly-AMP + diphosphate
- MoeA, Molybdopterin Mo-transferase (COG0303; EC 2.10.1.1): HALLA_RS11540 (WP_049953495.1, 643 aa), HALLA_RS11560 (WP_049953499.1, 435 aa), HALLA_RS14170 (WP_084569043.1, 403 aa)
  adenylyl-molybdopterin + molybdate = Mo-molybdopterin + AMP + H(+)
- MoaB, Molybdopterin adenylyltransferase MoaB/MogA (COG0521; EC 2.7.7.75): HALLA_RS01565 (WP_049951740.1, 200 aa), HALLA_RS03755 (WP_049952136.1, 178 aa)
  molybdopterin + ATP + H(+) = adenylyl-molybdopterin + diphosphate
Not found in this genome: ModA (COG0725), ModB (COG4149), ModC (COG4148), MobB (COG1763)
